Isopentenyl diphosphate biosynthesis via mevalonate pathway in Picea sitchensis

Class: Isoprenoid biosynthesis. Proteins placed by automatic annotation (unreviewed entries).

Sub-pathway: isopentenyl diphosphate from (R)-mevalonate
Step 1 of 3: mevalonate kinase (EC 2.7.1.36). Genes: C0PQZ1
  (R)-mevalonate + ATP = (R)-5-phosphomevalonate + ADP + H(+) [RHEA:17065]
